AGORA2 Klebsiella sp 1 1 55: Valine, leucine, and isoleucine metabolism
Organism: Klebsiella sp 1 1 55
30 reactions and 37 genes.
Reactions are grouped by the subsystem they have in other AGORA2 strains.

- 2 2-methylbutanoyl-CoA(4-) + O2 -> 2 2-methylcrotonoyl-CoA(4-) + 2 H2O in the cytoplasm. (S)-2-methylbutanoyl-CoA:oxygen 2,3-oxidoreductase (EC 1.3.8.1), encoded by 469608.3.peg.1723 or 469608.3.peg.581. MetaNetX MNXR79601.
- 2 isobutyryl-CoA(4-) + O2 -> 2 2-Methylprop-2-enoyl-CoA + 2 H2O in the cytoplasm. acyl-CoA dehydrogenase (Isobutiryl-CoA) (EC 1.3.8.1), encoded by 469608.3.peg.1723 or 469608.3.peg.581. MetaNetX MNXR428.
- (R)-2,3-Dihydroxy-3-methylbutanoate -> 3-methyl-2-oxobutanoate + H2O in the cytoplasm. dihydroxy-acid dehydratase (2,3-dihydroxy-3-methylbutanoate) (EC 4.2.1.9), encoded by 469608.3.5020.peg. MetaNetX MNXR68691.
- 3-Carboxy-3-hydroxy-4-methylpentanoate + CoA + H+ <-> 3-methyl-2-oxobutanoate + Acetyl-CoA + H2O in the cytoplasm. 3-methyl-2-oxobutanoate synthase (EC 2.3.3.13, 4.1.3.12), encoded by 469608.3.2784.peg or 469608.3.4394.peg. MetaNetX MNXR3135.
- 2-Oxoglutarate + L-valine <-> 3-methyl-2-oxobutanoate + L-glutamate in the cytoplasm. Valine Transaminase (EC 2.6.1.42, 2.6.1.6), encoded by 469608.3.5021_18.peg. KEGG R01214; MetaNetX MNXR96230.
- Pyruvate + L-valine <-> 3-methyl-2-oxobutanoate + L-alanine in the cytoplasm. Valine-pyruvate aminotransferase, reversible (EC 2.6.1.66), encoded by 469608.3.3659.peg. MetaNetX MNXR5342.
- 2-Oxoglutarate + L-isoleucine <-> 3-methyl-2-oxopentanoate + L-glutamate in the cytoplasm. Isoleucine Transaminase (EC 2.6.1.42), encoded by 469608.3.5021_18.peg. Rhea 24804; KEGG R02199; MetaNetX MNXR96228.
- 2-Oxoglutarate + L-leucine <-> 4-methyl-2-oxopentanoate + L-glutamate in the cytoplasm. Leucine Transaminase (EC 2.6.1.42, 2.6.1.6, 2.6.1.67), encoded by 469608.3.5021_18.peg. Rhea 18324; KEGG R01090; MetaNetX MNXR96229.
- 3-hydroxy-2-methylpropanoate + NAD+ -> 2-methyl-3-oxopropanoate + H+ + NADH in the cytoplasm. 3 hydroxyisobutyrate dehydrogenase (EC 1.1.1.31), encoded by 469608.3.peg.4953 or 469608.3.peg.637 or 469608.3.peg.928. MetaNetX MNXR2960.
- 2-methyl-3-oxopropanoate + CoA + NAD+ -> CO2 + NADH + Propanoyl-CoA in the cytoplasm. methylmalonate-semialdehyde dehydrogenase (EC 1.2.1.27), encoded by 469608.3.peg.3979. MetaNetX MNXR3609.
- D-erythro-3-Methylmalate + NAD+ -> 2-Oxobutanoate + CO2 + NADH in the cytoplasm. (2R,3S)-3-methylmalate:NAD+ oxidoreductase, encoded by 469608.3.4395.peg.
- 2-Oxobutanoate + Hydroxy ethyl Thiamin diphosphate <-> (S)-2-Aceto-2-hydroxybutanoate + Thiamine diphosphate in the cytoplasm. (S)-2-Aceto-2-hydroxybutanoate pyruvate-lyase (carboxylating) (EC 2.2.1.6), encoded by 469608.3.3527_6.peg or 469608.3.3528_7.peg or 469608.3.4390_7.peg or 469608.3.4391_6.peg or 469608.3.5022_7.peg or 469608.3.5023_6.peg. MetaNetX MNXR79679.
- (S)-2-Aceto-2-hydroxybutanoate <-> (R)-3-Hydroxy-3-methyl-2-oxopentanoate in the cytoplasm. (S)-2-Aceto-2-hydroxybutanoate isomerase (EC 1.1.1.86, 5.4.99.3), encoded by 469608.3.peg.5017. MetaNetX MNXR76597.
- (R)-2,3-Dihydroxy-3-methylpentanoate + NADP+ <-> (R)-3-Hydroxy-3-methyl-2-oxopentanoate + H+ + NADPH in the cytoplasm. (R)-2,3-Dihydroxy-3-methylpentanoate:NADP+ oxidoreductase (EC 1.1.1.86), encoded by 469608.3.peg.5017. MetaNetX MNXR83171.
- (S)-2-Aceto-2-hydroxybutanoate + H+ + NADPH <-> (R)-2,3-Dihydroxy-3-methylpentanoate + NADP+ in the cytoplasm. ketol-acid reductoisomerase (2-Acetolactate) (EC 1.1.1.86), encoded by 469608.3.5017.peg.
- (R)-2,3-Dihydroxy-3-methylpentanoate -> 3-methyl-2-oxopentanoate + H2O in the cytoplasm. Dihydroxy-acid dehydratase (2,3-dihydroxy-3-methylpentanoate) (EC 4.2.1.9), encoded by 469608.3.5020.peg. MetaNetX MNXR79704.
- H+ + Pyruvate + Thiamine diphosphate -> CO2 + Hydroxy ethyl Thiamin diphosphate in the cytoplasm. pyruvatethiamin diphosphate acetaldehydetransferase (EC 2.2.1.6), encoded by (469608.3.peg.3527 and 469608.3.peg.3528) or (469608.3.peg.4390 and 469608.3.peg.4391) or (469608.3.peg.5022 and 469608.3.peg.5023). MetaNetX MNXR73600.
- (S)-2-Acetolactate + Thiamine diphosphate <-> Hydroxy ethyl Thiamin diphosphate + Pyruvate in the cytoplasm. 2-Acetolactate pyruvate-lyase (carboxylating) (EC 2.2.1.6), encoded by 469608.3.3527_6.peg or 469608.3.3528_7.peg or 469608.3.4390_7.peg or 469608.3.4391_6.peg or 469608.3.5022_7.peg or 469608.3.5023_6.peg. MetaNetX MNXR70454.
- S-Acetyldihydrolipoamide + Thiamine diphosphate -> Hydroxy ethyl Thiamin diphosphate + lipoamide in the cytoplasm. Lipoamide synthase (EC 1.2.4.1), encoded by 469608.3.peg.4353. MetaNetX MNXR79609.
- 3-Carboxy-2-hydroxy-4-methylpentanoate + NAD+ <-> 3-Carboxy-4-methyl-2-oxopentanoate + H+ + NADH in the cytoplasm. 3-isopropylmalate dehydrogenase (EC 1.1.1.85), encoded by 469608.3.4395.peg. MetaNetX MNXR3132.
- 3-Carboxy-4-methyl-2-oxopentanoate + H+ -> 4-methyl-2-oxopentanoate + CO2 in the cytoplasm. 2-Oxo-4-methyl-3-carboxypentanoate decarboxylation (EC 1.1.1.85), no gene assigned. MetaNetX MNXR3962.
- 3-Carboxy-2-hydroxy-4-methylpentanoate <-> 2-Isopropylmaleate + H2O in the cytoplasm. 3-isopropylmalate dehydratase (EC 4.2.1.33), encoded by 469608.3.4396_15.peg or 469608.3.4397_16.peg. MetaNetX MNXR3134.
- 2-Isopropylmaleate + H2O <-> 3-Carboxy-3-hydroxy-4-methylpentanoate in the cytoplasm. 2-isopropylmalate hydratase (EC 4.2.1.33), encoded by 469608.3.4396_15.peg or 469608.3.4397_16.peg. MetaNetX MNXR3133.
- (R)-2,3-Dihydroxy-3-methylbutanoate + NADP+ <-> (S)-2-Acetolactate + H+ + NADPH in the cytoplasm. ketol-acid reductoisomerase (2,3-dihydroxy-3-methylbutanoate) (EC 1.1.1.86), encoded by 469608.3.5017.peg. MetaNetX MNXR69294.
- (S)-2-Acetolactate <-> 2-Oxo-3-hydroxyisovalerate in the cytoplasm. (S)-2-Acetolactate isomerase (EC 5.4.99.3, 1.1.1.86), encoded by 469608.3.5017.peg. MetaNetX MNXR74397.
- (R)-2,3-Dihydroxy-3-methylbutanoate + NADP+ <-> 2-Oxo-3-hydroxyisovalerate + H+ + NADPH in the cytoplasm. ketol-acid reductoisomerase (2,3-dihydroxy-3-methylbutanoate) (EC 1.1.1.86), encoded by 469608.3.5017.peg. MetaNetX MNXR74267.
- 2-methylacetoacetyl-CoA(4-) + CoA -> Acetyl-CoA + Propanoyl-CoA in the cytoplasm. 2-Methylacetyl-CoA thiolase (EC 2.3.1.16), encoded by 469608.3.peg.1416 or 469608.3.peg.3182 or 469608.3.peg.4954 or 469608.3.peg.638 or 469608.3.peg.927. MetaNetX MNXR342.
- CoA + NAD+ + Propanal -> H+ + NADH + Propanoyl-CoA in the cytoplasm. methylmalonate-semialdehyde dehydrogenase (propanol) (EC 1.2.1.27), encoded by 469608.3.peg.3130. MetaNetX MNXR3606.
- CoA + 3-oxopropanoate + NAD+ -> Acetyl-CoA + CO2 + NADH in the cytoplasm. methylmalonate-semialdehyde dehydrogenase (malonic semialdehyde) (EC 1.2.1.27), encoded by 469608.3.peg.3979. MetaNetX MNXR3607.
- Acetoacetate + Succinyl-CoA -> Acetoacetyl-CoA + Succinate in the cytoplasm. 3-oxoacid CoA-transferase (Succinyl-CoA: acetoacetate) (EC 2.8.3.5), encoded by 469608.3.peg.639 and 469608.3.peg.640.

Genes: 469608.3.peg.5017, 469608.3.2784.peg, 469608.3.4394.peg, 469608.3.3527_6.peg, 469608.3.3528_7.peg, 469608.3.4390_7.peg, 469608.3.4391_6.peg, 469608.3.5022_7.peg, 469608.3.5023_6.peg, 469608.3.peg.3527, 469608.3.peg.3528, 469608.3.peg.4390, 469608.3.peg.4391, 469608.3.peg.5022, 469608.3.peg.5023, 469608.3.peg.1723, 469608.3.peg.581, 469608.3.5017.peg, 469608.3.5020.peg, 469608.3.peg.4953, 469608.3.peg.637, 469608.3.peg.928, 469608.3.5021_18.peg, 469608.3.4395.peg, 469608.3.4396_15.peg, 469608.3.4397_16.peg, 469608.3.peg.4353, 469608.3.peg.1416, 469608.3.peg.3182, 469608.3.peg.4954, 469608.3.peg.638, 469608.3.peg.927, 469608.3.peg.3979, 469608.3.peg.3130, 469608.3.peg.639, 469608.3.peg.640, 469608.3.3659.peg